L-serine biosynthesis in Xylanimonas cellulosilytica DSM 15894

Class: Amino-acid biosynthesis. Proteins placed by automatic annotation (unreviewed entries).

Sub-pathway: L-serine from 3-phospho-D-glycerate
Step 1 of 3: phosphoglycerate dehydrogenase (EC 1.1.1.95); 2-oxoglutarate reductase (EC 1.1.1.399). Genes: Xcel_1261 (D1C0A3)
  (2R)-3-phosphoglycerate + NAD(+) = 3-phosphooxypyruvate + NADH + H(+) [RHEA:12641]
  (R)-2-hydroxyglutarate + NAD(+) = 2-oxoglutarate + NADH + H(+) [RHEA:49612]
Step 2 of 3: phosphoserine transaminase (EC 2.6.1.52). Genes: Xcel_2846 (D1BYI8)
  O-phospho-L-serine + 2-oxoglutarate = 3-phosphooxypyruvate + L-glutamate [RHEA:14329]
  4-(phosphooxy)-L-threonine + 2-oxoglutarate = (R)-3-hydroxy-2-oxo-4-phosphooxybutanoate + L-glutamate [RHEA:16573]
Step 3 of 3: phosphoserine phosphatase (EC 3.1.3.3). Genes: Xcel_1419 (D1BRJ5)
  O-phospho-D-serine + H2O = D-serine + phosphate [RHEA:24873]
  O-phospho-L-serine + H2O = L-serine + phosphate [RHEA:21208]
